Carbohydrate-active enzymes of one genome, by CAZy family (JGI protein ids).
Glycoside Hydrolases (GH) in 217 proteins; GlycosylTransferases (GT) in 69 proteins; Polysaccharide Lyases (PL) in 10 proteins; Carbohydrate Esterases (CE) in 16 proteins; Auxiliary Activitys (AA) in 71 proteins; Carbohydrate-Binding Modules (CBM) in 59 proteins

GH1
  364879
  1596436
GH2
  1291155
  1285675
  1288548
GH3
  1031437
  1285116
  567385
  1593270
  1228611
  1731399
  1582990
  1597167
GH5
  1519945
  1276864
  1615268
  1580521
  1598955
  1526205
  1735983
  1594344
  1739549
  1476739
  1627432
  1672000
  908358
  659730
  1434951
  1715187
  1296423
  1583633
  1588802
  1289945
GH7+CBM1
  1288540
  1582264
  20707
  1581701
GH9
  1291281
GH10
  1440609
  1496675
  1600896
GH12
  1597164
  350833
  1597163
GH13
  1580193
  634176
  1594627
  1287810
  1579874
  1587395
GH13+GH133
  1461929
GH13+GT5
  1719661
GH15
  1278086
  1583515
GH15+CBM20
  1459832
GH16
  1590347
  1291699
  1611898
  1277847
  1468069
  1649125
  611694
  1198607
  1588750
  795954
  257773
  1602437
  1583873
  1287232
  1286683
  1561053
  1292901
  1588761
  1580522
  1652688
GH17
  1579911
  1289039
GH18
  1604647
  1578654
  1640462
  1291853
  1286371
  27476
  1587387
  1442558
GH18+CBM5
  1132019
  1587388
GH18+CBM5+CBM5
  1588976
GH20
  1716520
  1287099
  1581913
  1288677
  1591344
GH23
  1436550
GH25
  1584177
GH27
  1598850
  1292984
  1584416
  1283725
GH28
  1593077
  1596453
  1587414
  1492896
  1669003
  1596454
  1054945
  1587022
  1438288
GH29
  1277977
GH30
  1496437
GH31
  1578871
  1590091
  1435650
  1078136
  1586518
  1580060
GH35
  1582161
  1587534
  901330
  1582158
GH37
  1440684
  1508514
GH38
  1581347
GH43
  1723675
  1278523
  1440510
  1593895
  1627664
GH43+CBM35
  1651833
GH43+CBM91
  1584894
GH44
  1579031
GH45
  944903
  1596342
GH47
  1599548
  1586446
  1448256
  1588428
  1276342
  115956
  1584528
  1152063
GH51
  1587240
  982480
GH53
  1582610
GH55
  1589235
  1278899
GH63
  1057539
  1691833
GH71
  1284663
  1632916
  920823
GH72+CBM43
  1491921
GH74
  1594115
GH74+CBM1
  850564
GH76
  1588718
GH78
  1440015
  1287896
GH79
  1591923
  197696
  1525351
  930868
  191606
  1532993
  1515189
GH85
  1583944
  1716884
  1296443
GH88
  1546074
GH89
  1582366
  1627258
GH92
  1293470
  1598588
  1640645
  1592400
  1640588
  1448238
GH95
  1594620
GH115
  1276143
  1591806
GH125
  1642026
GH128
  1532507
  1524386
  1283556
  348561
GH131
  854077
GH131+CBM1
  1595598
GH135
  1529328
GH152
  1593168
  1591469
  1277557
GH154
  1580038
GH195
  1696033
GHnc
  1287102
  779596
  1277392
  1589606
  1599715
  1581687
  1302794
  1291171
  1289766
  1444227
GT1
  1662926
  1609417
  1587057
  1581028
  1636087
  60732
GT2
  1280378
  817233
  1716581
  1492182
  1538535
  1509425
  1592656
  1509704
  494381
  241859
GT3
  1558356
  1487243
GT4
  1036444
  1619081
  1455623
  1587996
GT5
  1591538
GT8
  854416
  1584107
  457246
  1292706
  1440724
  1587704
  1580257
GT15
  1283427
  1596867
  1437995
GT17
  1450808
GT20
  1715247
  1522544
  1610777
GT21
  1593923
GT22
  1582582
  1276670
  518928
GT24
  1591038
GT31
  1468640
GT32
  778021
GT33
  1580380
GT35
  1287858
GT39
  1466500
  1556325
  1451006
GT41
  1279749
GT48
  1587967
  43106
GT49
  1275492
GT50
  1579189
GT57
  1529613
  1581298
GT58
  1016078
GT59
  1491799
GT66
  1539752
GT69
  54329
  1279320
GT76
  1436522
GT90
  1581992
GTnc
  1580455
  611751
  1291771
  1438095
  1545451
PL8
  852526
PL14
  1280958
  1278600
  1281394
  1277227
PL35
  1700136
PL38
  1604090
  1668275
  1436179
PL42
  1192226
CE4
  1716602
  1581038
  1442315
CE8
  1535370
  1539744
CE9
  428547
CE15
  1584729
CE16
  1671384
  1295459
CEnc
  1284975
  1654462
  1586603
  1583303
AA1
  1532663
AA2
  1480363
  295458
  1589175
  936069
  1293608
  1591871
  1589173
  1291806
  1583547
  1292559
  1500519
AA3
  1441140
  1583866
  1581333
  1726530
  1283059
  1442561
  1281753
  1584379
  1592003
  203103
  1724621
  1594698
  202889
  1496783
  1582539
  1499667
  1437735
  1589503
  1630707
  1549930
  1290122
  1592002
  1592555
  1276312
  573557
  1590138
  291324
AA5
  1712405
  581110
  1545604
  1598350
  1281703
  1288154
  1437174
AA6
  992704
  1444272
  1583219
AA8+AA3
  1277953
AA9
  1480915
  1195631
  1486573
  285345
  1281950
  1590664
  1578898
  1725889
  1437720
  916091
  744931
  165811
AA9+CBM1
  1162429
  1276049
  68727
  982829
AA12
  1645476
AA14
  1485399
  1485406
  1437619
CBM1
  1276778
  565264
CBM1+CE1
  1287249
CBM1+CE15
  1435318
CBM1+CE16
  1278024
CBM1+GH10
  1597012
  1594017
  1517890
CBM1+GH3
  95187
CBM1+GH5
  521048
  1517270
  1685815
  1629740
  986122
  648938
CBM1+GH6
  1478032
CBM12
  1579906
CBM13
  294670
  1439153
  1596133
  1505456
  1486517
  1104824
  257936
  1596132
  1104764
  632625
  1283249
  1590934
  52896
CBM18+GH16
  1563274
  1546590
CBM21
  1588014
  1713836
CBM48+GH13
  1599495
CBM50
  224487
CBM50+CBM50
  1282313
  1288136
  1590264
CBMnc
  1581258
  294534
  1590911

Name of this entry: Irpex lacteus v1.0 (Irplac1).